# Nucleotide excision repair - Hibiscus syriacus (Rose-of-Sharon)
KEGG pathway hsyr03420
Organism: Hibiscus syriacus (Rose-of-Sharon) (Eukaryotes > Plants > Eudicots > Mallow family)
The steps and any description are KEGG's general ones. This genome's genes are matched to them by orthology.
Class: Genetic Information Processing > Replication and repair

Nucleotide excision repair (NER) is a mechanism to recognize and repair bulky DNA damage caused by compounds, environmental carcinogens, and exposure to UV-light. In humans hereditary defects in the NER pathway are linked to at least three diseases: xeroderma pigmentosum (XP), Cockayne syndrome (CS), and trichothiodystrophy (TTD). The repair of damaged DNA involves at least 30 polypeptides within two different sub-pathways of NER known as transcription-coupled repair (TCR-NER) and global genome repair (GGR-NER). TCR refers to the expedited repair of lesions located in the actively transcribed strand of genes by RNA polymerase II (RNAP II). In GGR-NER the first step of damage recognition involves XPC-hHR23B complex together with XPE complex (in prokaryotes, uvrAB complex). The following steps of GGR-NER and TCR-NER are similar.

## Genes
- 120198424: DNA polymerase I A, chloroplastic/mitochondrial-like [K02335; EC 2.7.7.7]
- 120160446: DNA polymerase I A, chloroplastic/mitochondrial-like [K02335; EC 2.7.7.7]
- 120179762: RING-box protein 1a-like [K03868; EC 2.3.2.32]
- 120114829: RING-box protein 1a [K03868; EC 2.3.2.32]
- 120149883: RING-box protein 1a-like [K03868; EC 2.3.2.32]
- 120167838: RING-box protein 1a-like isoform X1 [K03868; EC 2.3.2.32]
- 120218694: RING-box protein 1a-like [K03868; EC 2.3.2.32]
- 120156633: RING-box protein 1a-like [K03868; EC 2.3.2.32]
- 120193390: RING-box protein 1a-like [K03868; EC 2.3.2.32]
- 120211863: RING-box protein 1a-like [K03868; EC 2.3.2.32]
- 120119401: cullin-4-like [K10609]
- 120169965: cullin-4-like [K10609]
- 120170869: cullin-4-like [K10609]
- 120172955: cullin-4-like [K10609]
- 120210354: cullin-4-like [K10609]
- 120149435: LOW QUALITY PROTEIN: DNA damage-binding protein 1a-like [K10610]
- 120143373: LOW QUALITY PROTEIN: protein DAMAGED DNA-BINDING 2 [K10140]
- 120161027: DNA repair protein RAD4 isoform X1 [K10838]
- 120162974: ubiquitin receptor RAD23c-like [K10839]
- 120179714: ubiquitin receptor RAD23b-like isoform X1 [K10839]
- 120181184: ubiquitin receptor RAD23c-like isoform X1 [K10839]
- 120217760: ubiquitin receptor RAD23b-like [K10839]
- 120217819: ubiquitin receptor RAD23b-like [K10839]
- 120203789: ubiquitin receptor RAD23c-like isoform X1 [K10839]
- 120187549: ubiquitin receptor RAD23c-like isoform X1 [K10839]
- 120193352: ubiquitin receptor RAD23c-like isoform X1 [K10839]
- 120210307: ubiquitin receptor RAD23b-like isoform X1 [K10839]
- 120190963: WD repeat-containing protein ATCSA-1-like [K10570]
- 120191384: WD repeat-containing protein ATCSA-1-like [K10570]
- 120153587: LOW QUALITY PROTEIN: protein CHROMATIN REMODELING 8-like [K10841]
- 120121004: LOW QUALITY PROTEIN: protein CHROMATIN REMODELING 8-like [K10841]
- 120200540: UV-stimulated scaffold protein A homolog [K23720]
- 120153501: UV-stimulated scaffold protein A homolog [K23720]
- 120121154: UV-stimulated scaffold protein A homolog [K23720]
- 120216257: LOW QUALITY PROTEIN: DNA-directed RNA polymerase II subunit RPB1-like [K03006; EC 2.7.7.6]
- 120141629: DNA-directed RNA polymerase II subunit RPB1-like [K03006; EC 2.7.7.6]
- 120217215: DNA-directed RNA polymerase II subunit RPB2 [K03010; EC 2.7.7.6]
- 120119357: DNA-directed RNA polymerase II subunit RPB2-like [K03010; EC 2.7.7.6]
- 120117027: DNA-directed RNA polymerases II, IV and V subunit 3-like [K03011]
- 120142709: DNA-directed RNA polymerases II, IV and V subunit 3 [K03011]
- 120146967: DNA-directed RNA polymerases IV and V subunit 4-like isoform X1 [K03012]
- 120212598: DNA-directed RNA polymerase II subunit 4-like [K03012]
- 120119155: DNA-directed RNA polymerases IV and V subunit 4-like isoform X1 [K03012]
- 120185624: DNA-directed RNA polymerase II subunit 4-like [K03012]
- 120159744: DNA-directed RNA polymerase II subunit 4 [K03012]
- 120146602: DNA-directed RNA polymerase V subunit 5A-like isoform X1 [K03013]
- 120134000: DNA-directed RNA polymerases II and IV subunit 5A-like [K03013]
- 120189876: DNA-directed RNA polymerases II and IV subunit 5A-like [K03013]
- 120208919: DNA-directed RNA polymerase V subunit 5A-like [K03013]
- 120144513: DNA-directed RNA polymerases II and IV subunit 5A [K03013]
- 120210607: DNA-directed RNA polymerases II and IV subunit 5A-like [K03013]
- 120118684: DNA-directed RNA polymerases II, IV and V subunit 6A-like [K03014]
- 120167004: DNA-directed RNA polymerases II, IV and V subunit 6A-like [K03014]
- 120172177: DNA-directed RNA polymerases II, IV and V subunit 6A-like [K03014]
- 120139916: DNA-directed RNA polymerases II, IV and V subunit 6A-like [K03014]
- 120140403: DNA-directed RNA polymerases II, IV and V subunit 6A-like [K03014]
- 120165777: DNA-directed RNA polymerase II subunit RPB7-like [K03015]
- 120136628: DNA-directed RNA polymerase II subunit RPB7-like [K03015]
- 120170266: DNA-directed RNA polymerase II subunit RPB7-like [K03015]
- 120189261: DNA-directed RNA polymerase II subunit RPB7 [K03015]
- 120219412: DNA-directed RNA polymerases II, IV and V subunit 8B-like [K03016]
- 120143465: DNA-directed RNA polymerases II, IV and V subunit 8B-like [K03016]
- 120176070: DNA-directed RNA polymerases II, IV and V subunit 8B-like [K03016]
- 120127893: DNA-directed RNA polymerases II, IV and V subunit 8B-like [K03016]
- 120119968: DNA-directed RNA polymerases II, IV and V subunit 9A-like [K03017]
- 120123833: DNA-directed RNA polymerases II, IV and V subunit 9A [K03017]
- 120176066: DNA-directed RNA polymerases II, IV and V subunit 9A [K03017]
- 120127792: DNA-directed RNA polymerases II, IV and V subunit 9A-like [K03017]
- 120216094: DNA-directed RNA polymerases I, II, and III subunit RPABC5 [K03007]
- 120167111: DNA-directed RNA polymerase subunit 10-like protein [K03007]
- 120202000: DNA-directed RNA polymerases I, II, and III subunit RPABC5 [K03007]
- 120146915: DNA-directed RNA polymerases II, IV and V subunit 12-like [K03009]
- 120217173: DNA-directed RNA polymerases II, IV and V subunit 12 [K03009]
- 120204096: DNA-directed RNA polymerases II, IV and V subunit 12-like [K03009]
- 120165318: DNA-directed RNA polymerases II, IV and V subunit 11 [K03008]
- 120136704: DNA-directed RNA polymerases II, IV and V subunit 11 [K03008]
- 120188609: DNA-directed RNA polymerases II, IV and V subunit 11 [K03008]
- 120199799: cyclin-dependent kinase D-1-like [K02202; EC 2.7.11.22, 2.7.11.23]
- 120135063: cyclin-dependent kinase D-3-like [K02202; EC 2.7.11.22, 2.7.11.23]
- 120204594: cyclin-dependent kinase D-3-like isoform X1 [K02202; EC 2.7.11.22, 2.7.11.23]
- 120210668: cyclin-dependent kinase D-3-like isoform X1 [K02202; EC 2.7.11.22, 2.7.11.23]
- 120178790: cyclin-dependent kinase D-1-like isoform X1 [K02202; EC 2.7.11.22, 2.7.11.23]
- 120130748: uncharacterized protein LOC120130748 [K10842]
- 120120861: uncharacterized protein LOC120120861 [K10842]
- 120160078: uncharacterized protein LOC120160078 [K10842]
- 120163315: cyclin-H1-1-like [K06634]
- 120167193: LOW QUALITY PROTEIN: cyclin-H1-1-like [K06634]
- 120163573: general transcription and DNA repair factor IIH helicase subunit XPB1 [K10843; EC 5.6.2.4]
- 120185942: general transcription and DNA repair factor IIH helicase subunit XPB1-like [K10843; EC 5.6.2.4]
- 120155132: general transcription and DNA repair factor IIH subunit TFB5 [K10845]
- 120129694: general transcription and DNA repair factor IIH subunit TFB1-1-like isoform X1 [K03141]
- 120116393: general transcription and DNA repair factor IIH subunit TFB1-1-like isoform X1 [K03141]
- 120168015: general transcription factor IIH subunit 2-like [K03142]
- 120155535: general transcription factor IIH subunit 2-like [K03142]
- 120130042: general transcription and DNA repair factor IIH subunit TFB4-like isoform X1 [K03143]
- 120216939: LOW QUALITY PROTEIN: general transcription and DNA repair factor IIH subunit TFB4-like [K03143]
- 120214669: general transcription and DNA repair factor IIH subunit TFB2-like [K03144]
- 120206052: general transcription and DNA repair factor IIH subunit TFB2-like [K03144]
- 120147502: DNA repair protein UVH3-like [K10846]
- 120121740: LOW QUALITY PROTEIN: DNA repair protein UVH3-like [K10846]
- 120162325: replication protein A 70 kDa DNA-binding subunit A-like [K07466]
- 120115803: replication protein A 70 kDa DNA-binding subunit B-like [K07466]
- 120164764: replication protein A 70 kDa DNA-binding subunit A-like [K07466]
- 120166293: replication protein A 70 kDa DNA-binding subunit A-like [K07466]
- 120174322: replication protein A 70 kDa DNA-binding subunit A-like [K07466]
- 120158646: replication protein A 70 kDa DNA-binding subunit B-like [K07466]
- 120192582: replication protein A 70 kDa DNA-binding subunit A-like isoform X1 [K07466]
- 120179086: replication protein A 32 kDa subunit B-like [K10739]
- 120132079: replication protein A 32 kDa subunit A-like [K10739]
- 120132289: replication protein A 32 kDa subunit B-like isoform X1 [K10739]
- 120132308: replication protein A 32 kDa subunit B-like isoform X1 [K10739]
- 120182152: replication protein A 32 kDa subunit B-like [K10739]
- 120157040: replication protein A 32 kDa subunit B-like [K10739]
- 120183892: replication protein A 14 kDa subunit B-like [K10740]
- 120202702: replication protein A 14 kDa subunit B-like [K10740]
- 120173191: replication protein A 14 kDa subunit B-like [K10740]
- 120158111: replication protein A 14 kDa subunit B-like [K10740]
- 120164381: DNA repair endonuclease UVH1-like [K10848; EC 3.1.-.-]
- 120128832: DNA repair endonuclease UVH1-like [K10848; EC 3.1.-.-]
- 120124689: DNA excision repair protein ERCC-1 isoform X1 [K10849]
- 120123266: LOW QUALITY PROTEIN: DNA polymerase delta catalytic subunit-like [K02327; EC 2.7.7.7]
- 120169661: DNA polymerase delta small subunit-like [K02328]
- 120177759: DNA polymerase delta small subunit-like [K02328]
- 120219437: uncharacterized protein LOC120219437 [K03504]
- 120143972: uncharacterized protein LOC120143972 [K03504]
- 120113702: DNA polymerase delta subunit 4-like [K03505]
- 120153976: uncharacterized protein LOC120153976 [K03505]
- 120170122: DNA polymerase delta subunit 4-like [K03505]
- 120170130: DNA polymerase delta subunit 4-like [K03505]
- 120121461: uncharacterized protein LOC120121461 [K03505]
- 120123442: DNA polymerase delta subunit 4-like isoform X1 [K03505]
- 120129146: uncharacterized protein LOC120129146 isoform X1 [K03505]
- 120148367: LOW QUALITY PROTEIN: DNA polymerase epsilon catalytic subunit A-like [K02324; EC 2.7.7.7]
- 120156933: LOW QUALITY PROTEIN: DNA polymerase epsilon catalytic subunit A-like [K02324; EC 2.7.7.7]
- 120219071: DNA polymerase epsilon subunit B-like [K02325; EC 2.7.7.7]
- 120131929: DNA polymerase epsilon subunit 3-like [K02326; EC 2.7.7.7]
- 120199312: proliferating cell nuclear antigen-like [K04802]
- 120167898: proliferating cell nuclear antigen [K04802]
- 120169677: proliferating cell nuclear antigen-like [K04802]
- 120170420: proliferating cell nuclear antigen-like [K04802]
- 120171552: proliferating cell nuclear antigen-like [K04802]
- 120171821: proliferating cell nuclear antigen-like [K04802]
- 120141994: proliferating cell nuclear antigen-like [K04802]
- 120142191: proliferating cell nuclear antigen-like [K04802]
- 120158512: proliferating cell nuclear antigen-like [K04802]
- 120143105: proliferating cell nuclear antigen-like [K04802]
- 120160021: proliferating cell nuclear antigen-like [K04802]
- 120194275: proliferating cell nuclear antigen 2-like [K04802]
- 120161675: proliferating cell nuclear antigen-like [K04802]
- 120195781: LOW QUALITY PROTEIN: replication factor C subunit 1-like [K10754]
- 120204352: LOW QUALITY PROTEIN: replication factor C subunit 1-like [K10754]
- 120181561: replication factor C subunit 4-like [K10755]
- 120199325: replication factor C subunit 2-like [K10755]
- 120117412: replication factor C subunit 2 [K10755]
- 120169112: replication factor C subunit 4-like [K10755]
- 120143126: replication factor C subunit 2-like isoform X1 [K10755]
- 120130054: replication factor C subunit 3-like [K10756]
- 120163246: replication factor C subunit 3-like [K10756]
- 120180390: replication factor C subunit 5-like [K10756]
- 120183776: uncharacterized protein LOC120183776 [K10756]
- 120200748: replication factor C subunit 3-like [K10756]
- 120153033: uncharacterized protein LOC120153033 [K10756]
- 120121399: replication factor C subunit 3-like [K10756]
- 120154352: replication factor C subunit 5-like [K10756]
- 120123631: replication factor C subunit 3-like [K10756]
- 120141786: uncharacterized protein LOC120141786 [K10756]
- 120129117: replication factor C subunit 3 isoform X1 [K10756]
- 120195002: replication factor C subunit 3-like [K10756]
- 120113512: DNA ligase 1-like [K10747; EC 6.5.1.1, 6.5.1.6, 6.5.1.7]
- 120206322: DNA ligase 1-like [K10747; EC 6.5.1.1, 6.5.1.6, 6.5.1.7]

## Related pathways
- RNA polymerase; Ubiquitin mediated proteolysis
